Histidine metabolism in Parabacteroides goldsteinii CL02T12C30
Subsystem of AGORA2 Parabacteroides goldsteinii CL02T12C30, a genome-scale metabolic model of Parabacteroides goldsteinii CL02T12C30, version 2.01. It holds 17 reactions and 24 genes.
Reactions are grouped by the subsystem they have in other AGORA2 strains.

- Hydrogen peroxide + Hydantoin-5-propionate ⇌ 4-Imidazolone-5-propanoate + Water + O2 in the cytoplasm. 4-imidazolone-5-propanoate:oxygen oxidoreductase, encoded by K6V26_RS19935 [WP_007655665.1].
- 4-Imidazolone-5-propanoate + Water → N-Formimidoyl-L-glutamate + proton in the cytoplasm. Imidazolonepropionase (EC 3.5.2.7), encoded by HMPREF1076_RS14000 or hutI [WP_007655114.1] or rocF [WP_007655677.1] or HMPREF1076_RS21350 or HMPREF1076_RS15735 or WP_044246548.1. Rhea 23663; KEGG R02288; MetaNetX MNXR100896.
- N-Formimidoyl-L-glutamate + Water + proton → Formamide + L-glutamate in the cytoplasm. formimidoylglutamase (EC 3.5.3.8), encoded by HMPREF1076_RS02720 or HMPREF1076_RS25010. MetaNetX MNXR33152.
- 2-Oxoglutarate + L-Histidinol phosphate ⇌ L-glutamate + 3-(Imidazol-4-yl)-2-oxopropyl phosphate in the cytoplasm. Histidinol-phosphate aminotransferase (EC 2.6.1.9), encoded by 999418.3.3916_9.peg. MetaNetX MNXR31722.
- ATP + 5-Phospho-alpha-D-ribose 1-diphosphate → Diphosphate + 1-(5-Phosphoribosyl)-ATP in the cytoplasm. ATP phosphoribosyltransferase (EC 2.4.2.17), encoded by 999418.3.3918_1.peg. MetaNetX MNXR68424.
- Water + 1-(5-Phosphoribosyl)-ATP → proton + Diphosphate + 1-(5-Phosphoribosyl)-AMP in the cytoplasm. phosphoribosyl-ATP pyrophosphatase (EC 3.6.1.31), encoded by 999418.3.4258_5_4.peg. MetaNetX MNXR4426.
- Water + 1-(5-Phosphoribosyl)-AMP → 1-(5-Phosphoribosyl)-5-[(5-phosphoribosylamino)methylideneamino]imidazole-4-carboxamide in the cytoplasm. phosphoribosyl-AMP cyclohydrolase (EC 3.5.4.19), encoded by 999418.3.4258_5_4.peg. MetaNetX MNXR4424.
- 1-(5-Phosphoribosyl)-5-[(5-phosphoribosylamino)methylideneamino]imidazole-4-carboxamide ⇌ 5-[(5-phospho-1-deoxyribulos-1-ylamino)methylideneamino]-1-(5-phosphoribosyl)imidazole-4-carboxamide in the cytoplasm. 1-(5-phosphoribosyl)-5-[(5-phosphoribosylamino)methylideneamino)imidazole-4-carboxamide isomerase (EC 5.3.1.16), encoded by 999418.3.4256_6.peg. MetaNetX MNXR4439.
- L-glutamine + 5-[(5-phospho-1-deoxyribulos-1-ylamino)methylideneamino]-1-(5-phosphoribosyl)imidazole-4-carboxamide → 5-Amino-1-(5-Phospho-D-ribosyl)imidazole-4-carboxamide + D-erythro-1-(Imidazol-4-yl)glycerol 3-phosphate + L-glutamate + proton in the cytoplasm. Imidazole-glycerol-3-phosphate synthase (EC 2.4.2.-), encoded by 999418.3.4255_7.peg. MetaNetX MNXR31741.
- D-erythro-1-(Imidazol-4-yl)glycerol 3-phosphate → Water + 3-(Imidazol-4-yl)-2-oxopropyl phosphate in the cytoplasm. imidazoleglycerol-phosphate dehydratase (EC 4.2.1.19), encoded by 999418.3.3915_11_8.peg. MetaNetX MNXR3090.
- Water + L-Histidinol phosphate → L-Histidinol + hydrogenphosphate in the cytoplasm. histidinol-phosphatase (EC 3.1.3.15), encoded by 999418.3.3482_11.peg or 999418.3.3915_11_8.peg. MetaNetX MNXR2969.
- Water + L-Histidinol + 2 Nicotinamide adenine dinucleotide → 3 proton + L-histidine + 2 Nicotinamide adenine dinucleotide - reduced in the cytoplasm. histidinol dehydrogenase (EC 1.1.1.23), encoded by 999418.3.3917_15.peg. MetaNetX MNXR2968.
- L-histidine → Ammonium + Urocanate in the cytoplasm. Histidase (EC 4.3.1.3), encoded by HMPREF1076_RS13990 or WP_007655112.1. MetaNetX MNXR83116.
- Water + Urocanate → 4-Imidazolone-5-propanoate in the cytoplasm. Urocanase (EC 4.2.1.49), encoded by HMPREF1076_RS14010 or WP_007655117.1. KEGG R02914; MetaNetX MNXR105150.
- L-Histidinol + Nicotinamide adenine dinucleotide ⇌ proton + L-Histidinal + Nicotinamide adenine dinucleotide - reduced in the cytoplasm. L-histidinol:NAD+ oxidoreductase, encoded by HMPREF1076_RS19005 or WP_007656903.1 or WP_007656903.1 or HMPREF1076_RS19005. MetaNetX MNXR58251.
- Water + L-Histidinal + Nicotinamide adenine dinucleotide → 2 proton + L-histidine + Nicotinamide adenine dinucleotide - reduced in the cytoplasm. L-histidinal:NAD+ oxidoreductase, encoded by HMPREF1076_RS19005 or WP_007656903.1 or HMPREF1076_RS19005 or WP_007656903.1. MetaNetX MNXR59227.
- Water + imidazole-4-acetaldehyde + Nicotinamide adenine dinucleotide → 2 proton + imidazol-4-ylacetate + Nicotinamide adenine dinucleotide - reduced in the cytoplasm. Imidazole Acetaldeyde Dehydrogenase (EC 1.2.1.3), encoded by WP_007653399.1. Rhea 31062; KEGG R04065; MetaNetX MNXR95745.

Genes: K6V26_RS19935, 999418.3.3918_1.peg, HMPREF1076_RS02720, HMPREF1076_RS25010, HMPREF1076_RS13990, WP_007655112.1, 999418.3.3917_15.peg, HMPREF1076_RS19005, WP_007656903.1, 999418.3.3482_11.peg, 999418.3.3915_11_8.peg, 999418.3.3916_9.peg, 999418.3.4255_7.peg, WP_007653399.1, HMPREF1076_RS14000, hutI, rocF, HMPREF1076_RS21350, HMPREF1076_RS15735, WP_044246548.1, 999418.3.4258_5_4.peg, 999418.3.4256_6.peg, HMPREF1076_RS14010, WP_007655117.1